Glyoxylate and dicarboxylate metabolism - Anaerococcus vaginalis
KEGG pathway avg00630
Organism: Anaerococcus vaginalis (Prokaryotes > Bacteria > other Bacillota > Anaerococcus)
Genes are placed on KEGG's reference pathway by orthology. The organism may not use every step.
Class: Metabolism > Carbohydrate metabolism

Reactions:
* Acetyl-CoA => Acetoacetyl-CoA. 2 Acetyl-CoA <=> CoA + Acetoacetyl-CoA (R00238, EC 2.3.1.9). Catalysed by acetyl-CoA C-acetyltransferase: I6H45_05415.
* 2-Phosphoglycolate => Glycolate. 2-Phosphoglycolate + H2O <=> Glycolate + Orthophosphate (R01334, EC 3.1.3.18). Catalysed by phosphoglycolate phosphatase: I6H45_03460, I6H45_04270, I6H45_00355.
* Hydrogen peroxide => Oxygen. 2 Hydrogen peroxide <=> Oxygen + 2 H2O (R00009, EC 1.11.1.6). Catalysed by catalase: I6H45_06420.
* Acetyl-CoA + Oxaloacetate <=> Citrate. Citrate + CoA <=> Acetyl-CoA + H2O + Oxaloacetate (R00351, EC 2.3.3.5). Catalysed by 2-methylcitrate synthase: I6H45_07455.
* L-Glutamate => L-Glutamine. ATP + L-Glutamate + Ammonia <=> ADP + Orthophosphate + L-Glutamine (R00253, EC 6.3.1.2). Catalysed by glutamine synthetase: I6H45_07380.
* D-Glycerate => 2-Phospho-D-glycerate. D-Glycerate + ATP <=> 2-Phospho-D-glycerate + ADP (R08572, EC 2.7.1.165). Catalysed by glycerate 2-kinase: I6H45_08925.
